Fatty acid biosynthesis in Levilactobacillus parabrevis ATCC 53295

Class: Lipid metabolism. Proteins placed by automatic annotation (unreviewed entries).

Other members. Genes: acpP (FD07_GL000574, A0A0R1GSE6)
